Organism: Trifolium pratense
Source: MapMan bin assignment (PLAZA 5.0)

Component (1):
TPR.G17513

Component NUF2 (7):
TPR.G23101, TPR.G37878, TPR.G37996, TPR.G28353, TPR.G38758, TPR.G7268, TPR.G31804

Component SPC25 (1):
TPR.G37539

Component MUN/SPC24 (2):
TPR.G18966, TPR.G1155

MapMan bin: Cell cycle organisation > mitosis and meiosis > chromosome segregation > kinetochore proteins > NDC80 outer kinetochore complex
Identifier: 13.3.2.3.2
Parent bin: Cell cycle organisation > mitosis and meiosis > chromosome segregation > kinetochore proteins
Child terms with annotated genes: Cell cycle organisation > mitosis and meiosis > chromosome segregation > kinetochore proteins > NDC80 outer kinetochore complex > component NDC80 (1); Cell cycle organisation > mitosis and meiosis > chromosome segregation > kinetochore proteins > NDC80 outer kinetochore complex > component NUF2 (7); Cell cycle organisation > mitosis and meiosis > chromosome segregation > kinetochore proteins > NDC80 outer kinetochore complex > component SPC25 (1); Cell cycle organisation > mitosis and meiosis > chromosome segregation > kinetochore proteins > NDC80 outer kinetochore complex > component MUN/SPC24 (2)
